CTP biosynthesis via de novo pathway in Desulforapulum autotrophicum HRM2

Class: Pyrimidine metabolism. Proteins placed by automatic annotation (unreviewed entries).

Sub-pathway: UDP from UMP (UMPK route)
Step 1 of 1: UMP kinase (EC 2.7.4.22). Genes: pyrH (HRM2_17120, C0QB19)
  UMP + ATP = UDP + ADP [RHEA:24400]

Sub-pathway: CTP from UDP
Step 2 of 2: CTP synthase (glutamine hydrolyzing) (EC 6.3.4.2). Genes: pyrG (HRM2_26840, C0QI42)
  UTP + L-glutamine + ATP + H2O = CTP + L-glutamate + ADP + phosphate + 2 H(+) [RHEA:26426]
  UTP + NH4(+) + ATP = CTP + ADP + phosphate + 2 H(+) [RHEA:16597]
  L-glutamine + H2O = L-glutamate + NH4(+) [RHEA:15889]
